MapMan bin: Carbohydrate metabolism > plastidial glycolysis > phosphoglycerate mutase
Species: Vanilla planifolia
Database: MapMan bin assignment (PLAZA 5.0)
Identifier: 3.12.6
Parent bin: Carbohydrate metabolism > plastidial glycolysis

Genes assigned to this bin (2):
- HPP92_011234
- HPP92_027690
